Hexose metabolism in Kribbella antiqua

Class: Carbohydrate metabolism. Proteins placed by automatic annotation (unreviewed entries).

Member: aldose 1-epimerase (EC 5.1.3.3). Genes: EV646_103283 (A0A4R2J1S7)
  alpha-D-glucose = beta-D-glucose [RHEA:10264]
